One subsystem of EMBL GEMs Vibrio tasmaniensis LGP32, a genome-scale metabolic model of Vibrio tasmaniensis LGP32: 12 reactions and 27 genes.
The model file names no subsystems; reactions are grouped by the subsystem or pathway that their identifiers have in BiGG, VMH, KEGG or MetaCyc, so a group may be only a fragment of its pathway.

1. Alanyl aminopeptidase (cys-gly), EC 3.4.13.18
   Cys-Gly + H2O → L-Cysteine + Glycine  (cytosol)
   Genes: OCV30_RS03265 [WP_009848287_1] or pepB [WP_009848290_1] or WP_012603882.1 or WP_012604655.1

2. Cysteine Desulfhydrase, EC 4.4.1.8
   L-Cysteine + H2O → Hydrogen sulfide + Ammonium + Pyruvate  (cytosol)
   Genes: WP_012603753.1 or WP_012604352.1

3. Cysteine synthase, EC 2.5.1.65
   O-Acetyl-L-serine + Hydrogen sulfide → Acetate + L-Cysteine + H+  (cytosol)
   Genes: WP_009847258.1 or cysK [WP_012604562_1]

4. Cysteine desulfurase
   L-Cysteine → L-Alanine + Sulfur  (cytosol)
   Genes: OCV30_RS03265 [WP_009848287_1]

5. Sulfate adenyltransferase, EC 2.7.7.4
   ATP + GTP + H2O + Sulfate → Adenosine 5'-phosphosulfate + GDP + Phosphate + Diphosphate  (cytosol)
   Genes: tuf [WP_012604914_1] or (WP_012604890.1 and WP_012604891.1)

6. Adenylyl-sulfate kinase, EC 2.7.1.25
   Adenosine 5'-phosphosulfate + ATP → ADP + H+ + 3'-Phosphoadenylyl sulfate  (cytosol)
   Genes: WP_012603067.1 or cysC [WP_012604889_1]

7. Phosphoadenylyl-sulfate reductase (thioredoxin), EC 1.8.4.8
   3'-Phosphoadenylyl sulfate + Reduced thioredoxin → 2 H+ + Adenosine 3',5'-bisphosphate + Sulfite + Oxidized thioredoxin  (cytosol)
   Genes: trxA [WP_009848196_1] or WP_012600605.1 or WP_012603122.1 or (trxA [WP_009848196_1] and WP_012603122.1) or (WP_012600605.1 and WP_012603122.1)

8. 3',5'-bisphosphate nucleotidase, EC 3.1.3.7
   H2O + Adenosine 3',5'-bisphosphate → AMP + Phosphate  (cytosol)
   Genes: WP_012603011.1

9. Sulfite reductase  NADPH2, EC 1.8.1.2
   5 H+ + 3 NADPH + Sulfite → 3 H2O + Hydrogen sulfide + 3 NADP+  (cytosol)
   Genes: WP_009848129.1 or (WP_012603121.1 and WP_041472730.1)

10. Phosphoadenylyl-sulfate reductase (glutaredoxin), EC 1.8.4.8
   Glutaredoxin (reduced) + 3'-Phosphoadenylyl sulfate → Glutaredoxin (oxidized) + 2 H+ + Adenosine 3',5'-bisphosphate + Sulfite  (cytosol)
   Genes: OCV30_RS09255 [WP_009847069_1] or OCV30_RS05135 [WP_009848715_1] or WP_009848898.1 or WP_012603122.1 or (OCV30_RS09255 [WP_009847069_1] and WP_012603122.1) or (OCV30_RS05135 [WP_009848715_1] and WP_012603122.1) or (WP_009848898.1 and WP_012603122.1) or (WP_012600280.1 and WP_012603122.1) or (WP_012601055.1 and WP_012603122.1)

11. Serine O-acetyltransferase, EC 2.3.1.30
   Acetyl-CoA + L-Serine ⇌ O-Acetyl-L-serine + CoA  (cytosol)
   Genes: cysE [WP_009847961_1]

12. O-acetyl-L-serine sulfhydrylase, EC 2.5.1.47
   O-Acetyl-L-serine + Thiosulfate → Acetate + S-Sulfo-L-cysteine  (cytosol)
   Genes: WP_009848550.1

Genes: WP_012603067.1, cysC, OCV30_RS03265, pepB, WP_012603882.1, WP_012604655.1, WP_012603011.1, WP_012603753.1, WP_012604352.1, WP_009847258.1, cysK, trxA, WP_012600605.1, WP_012603122.1, OCV30_RS09255, OCV30_RS05135, WP_009848898.1, WP_012600280.1, WP_012601055.1, tuf, WP_012604890.1, WP_012604891.1, cysE, WP_009848550.1, WP_009848129.1, WP_012603121.1, WP_041472730.1

Subsystem: Cysteine Metabolism